A KEGG organism pathway
Organism: Burkholderia plantarii ATCC 43733 (Prokaryotes > Bacteria > Betaproteobacteria > Burkholderia)
Derived from the reference map by orthology, which does not show that the pathway is active here.

[Interactions and regulation (reference wiring, genes placed by orthology)]
* bpln_1g05950 [MMAB] activates Cob(II)alamin by binding.
* Cobamide coenzyme activates bpln_2g03940 [MUT].

[Genes]
* bpln_1g05950: Putative ATP:cob(I)alamin adenosyltransferase [K00798; EC 2.5.1.17]
* bpln_2g03940: methylmalonyl-CoA mutase [K01847; EC 5.4.99.2]
* bpln_1g33060: cobalamin-dependent methionine synthase I [K00548; EC 2.1.1.13]
* bpln_1g33070: Methionine synthase [K00548; EC 2.1.1.13]

The pathway described above: Cobalamin transport and metabolism - Burkholderia plantarii ATCC 43733
KEGG pathway bpla04980
Class: Organismal Systems > Digestive system
